AGORA2 Bacteroides caccae ERR2221357: Urea cycle
Organism: Bacteroides caccae ERR2221357
4 reactions and 2 genes.

1. Acetylornithine deacetylase, reversible (ACODAr), EC 3.5.1.14, 3.5.1.16
   N(2)-acetyl-L-ornithine + H2O ⇌ Acetate + Ornithine  (cytosol)
   Genes: ERR2221357.contigs.RAST.CDS.964
   MetaNetX MNXR30607

2. N-acetyl-g-glutamyl-phosphate reductase (AGPR), EC 1.2.1.38
   2-acetamido-5-oxopentanoate + NADP+ + phosphate ⇌ N-acetyl-L-gamma-glutamyl phosphate(3-) + H+ + NADPH  (cytosol)
   Genes: ERR2221357.contigs.RAST.CDS.1530
   MetaNetX MNXR571

3. L-Glutamate 5-Semialdehyde Dehydratase (Spontaneous) (G5SADs)
   L-Glutamate 5-semialdehyde → 1-Pyrroline-5-carboxylate + H2O + H+  (cytosol)
   Rhea 28237; KEGG R03314; MetaNetX MNXR99897

4. Spermidine Synthase (SPMS), EC 2.5.1.16
   S-Adenosylmethioninamine + Putrescine → 5-Methylthioadenosine + H+ + Spermidine  (cytosol)
   KEGG R01920; MetaNetX MNXR95860